A KEGG organism pathway
Organism: Paraburkholderia kirstenboschensis (Prokaryotes > Bacteria > Betaproteobacteria > Paraburkholderia)
Derived from the reference map by orthology, which does not show that the pathway is active here.

## Interactions and regulation (reference wiring, genes placed by orthology)
Key: -> activation, -| inhibition, => induced expression, =| repressed expression, --- binding, -+- dissociation, ..> indirect effect, -/- lost interaction, ... state change.
cheA -> cheY/RW095_15255 [cheY]/RW095_34560 [cheY]; RW095_20995 [cheB] group (RW095_20995 [cheB], RW095_00150 [cheB], RW095_34530 [cheB], RW095_00140 [cheBR]); RW095_30590 [cheV] (phosphorylation)
RW095_20995 [cheB] group -> RW095_15590 [mcp] group (RW095_15590 [mcp], RW095_16650 [mcp], RW095_17355 [mcp], RW095_04655 [mcp], RW095_04880 [mcp], RW095_07350 [mcp], RW095_22785 [mcp], RW095_08420 [mcp], RW095_24355 [mcp], RW095_24705 [mcp], RW095_09870 [mcp], RW095_12005 [mcp], RW095_13020 [mcp], RW095_26085 [mcp], RW095_12990 [mcp], RW095_15530 [tsr], RW095_16065 [tsr], RW095_07180 [tsr], RW095_26090 [tsr], RW095_28965 [tsr], RW095_34545 [tsr], RW095_37030 [tsr], RW095_39060 [tsr]); RW095_15405 [aer] (demethylation, inhibition)
RW095_15405 [aer] -> the complex of RW095_34550 [cheW] + cheA
RW095_15590 [mcp] group -> the complex of RW095_34550 [cheW] + cheA
cheY/RW095_15255 [cheY]/RW095_34560 [cheY] ..> the complex of fliN + fliM + fliG
cheY/RW095_15255 [cheY]/RW095_34560 [cheY] -+- RW095_15100 [cheC]/RW095_21480 [cheC]
RW095_15100 [cheC]/RW095_21480 [cheC] --- cheD
cheD -> RW095_15590 [mcp] group; RW095_15405 [aer]
the complex of fliN + fliM + fliG ..> the complex of motA/RW095_10900 [motA] + motB/RW095_10895 [motB]
RW095_20990 [cheR]/RW095_34540 [cheR]/RW095_00140 [cheBR] -> RW095_15590 [mcp] group; RW095_15405 [aer] (methylation, inhibition)
cheZ -| cheY/RW095_15255 [cheY]/RW095_34560 [cheY] (dephosphorylation)
fliN -| cheY/RW095_15255 [cheY]/RW095_34560 [cheY] (dephosphorylation)
D-Ribose -> RW095_08655 [rbsB] group (RW095_08655 [rbsB], RW095_17115 [rbsB], RW095_21790 [rbsB], RW095_21830 [rbsB], RW095_05745 [rbsB], RW095_08450 [rbsB], RW095_25010 [rbsB], RW095_28600 [rbsB], RW095_28990 [rbsB], RW095_31830 [rbsB], RW095_39270 [rbsB], RW095_40445 [rbsB], RW095_10290 [rbsB], RW095_12995 [rbsB])
Dipeptide -> RW095_30115 [dppA]/RW095_34260 [dppA]/RW095_36190 [dppA]
Serine -> RW095_15530 [tsr] group (RW095_15530 [tsr], RW095_16065 [tsr], RW095_07180 [tsr], RW095_26090 [tsr], RW095_28965 [tsr], RW095_34545 [tsr], RW095_37030 [tsr], RW095_39060 [tsr])
RW095_15530 [tsr] group -> the complex of RW095_34550 [cheW] + cheA

## Genes
RW095_15590: Cache 3/Cache 2 fusion domain-containing protein [K03406]
RW095_16650: methyl-accepting chemotaxis protein [K03406]
RW095_17355: methyl-accepting chemotaxis protein [K03406]
RW095_04655: methyl-accepting chemotaxis protein [K03406]
RW095_04880: methyl-accepting chemotaxis protein [K03406]
RW095_07350: methyl-accepting chemotaxis protein [K03406]
RW095_22785: methyl-accepting chemotaxis protein [K03406]
RW095_08420: methyl-accepting chemotaxis protein [K03406]
RW095_24355: methyl-accepting chemotaxis protein [K03406]
RW095_24705: methyl-accepting chemotaxis protein [K03406]
RW095_09870: methyl-accepting chemotaxis protein [K03406]
RW095_12005: methyl-accepting chemotaxis protein [K03406]
RW095_13020: methyl-accepting chemotaxis protein [K03406]
RW095_26085: methyl-accepting chemotaxis protein [K03406]
RW095_12990: methyl-accepting chemotaxis protein [K03406]
RW095_15530: methyl-accepting chemotaxis protein [K05874]
RW095_16065: methyl-accepting chemotaxis protein [K05874]
RW095_07180: methyl-accepting chemotaxis protein [K05874]
RW095_26090: methyl-accepting chemotaxis protein [K05874]
RW095_28965: methyl-accepting chemotaxis protein [K05874]
RW095_34545: methyl-accepting chemotaxis protein [K05874]
RW095_37030: methyl-accepting chemotaxis protein [K05874]
RW095_39060: methyl-accepting chemotaxis protein [K05874]
RW095_15405: methyl-accepting chemotaxis protein [K03776]
RW095_08655: substrate-binding domain-containing protein [K10439]
RW095_17115: substrate-binding domain-containing protein [K10439]
RW095_21790: sugar-binding protein [K10439]
RW095_21830: substrate-binding domain-containing protein [K10439]
RW095_05745: substrate-binding domain-containing protein [K10439]
RW095_08450: substrate-binding domain-containing protein [K10439]
RW095_25010: ABC transporter substrate-binding protein [K10439]
RW095_28600: substrate-binding domain-containing protein [K10439]
RW095_28990: sugar ABC transporter substrate-binding protein [K10439]
RW095_31830: substrate-binding domain-containing protein [K10439]
RW095_39270: substrate-binding domain-containing protein [K10439]
RW095_40445: sugar ABC transporter substrate-binding protein [K10439]
RW095_10290: ABC transporter substrate-binding protein [K10439]
RW095_12995: substrate-binding domain-containing protein [K10439]
RW095_30115: ABC transporter substrate-binding protein [K12368]
RW095_34260: ABC transporter substrate-binding protein [K12368]
RW095_36190: ABC transporter substrate-binding protein [K12368]
cheA (RW095_34555): chemotaxis protein CheA [K03407; EC 2.7.13.3]
RW095_34550: chemotaxis protein CheW [K03408]
RW095_15255: response regulator [K03413]
cheY (RW095_34525): chemotaxis response regulator CheY [K03413]
RW095_34560: response regulator [K03413]
RW095_15100: chemotaxis protein CheC [K03410]
RW095_21480: chemotaxis protein CheC [K03410]
cheZ (RW095_34520): protein phosphatase CheZ [K03414]
RW095_20995: chemotaxis protein CheB [K03412; EC 3.1.1.61, 3.5.1.44]
RW095_00150: chemotaxis protein CheB [K03412; EC 3.1.1.61, 3.5.1.44]
RW095_34530: chemotaxis response regulator protein-glutamate methylesterase [K03412; EC 3.1.1.61, 3.5.1.44]
RW095_00140: CheR family methyltransferase [K13924; EC 2.1.1.80, 3.1.1.61]
RW095_30590: chemotaxis protein [K03415]
cheD (RW095_34535): chemoreceptor glutamine deamidase CheD [K03411; EC 3.5.1.44]
RW095_20990: CheR family methyltransferase [K00575; EC 2.1.1.80]
RW095_34540: CheR family methyltransferase [K00575; EC 2.1.1.80]
fliG (RW095_06305): flagellar motor switch protein FliG [K02410]
fliG (RW095_22800): flagellar motor switch protein FliG [K02410]
fliG (RW095_34340): flagellar motor switch protein FliG [K02410]
fliM (RW095_34370): flagellar motor switch protein FliM [K02416]
fliN (RW095_34375): flagellar motor switch protein FliN [K02417]
motA (RW095_34570): flagellar motor stator protein MotA [K02556]
RW095_10900: flagellar motor protein [K02556]
motA (RW095_11935): flagellar motor stator protein MotA [K02556]
motB (RW095_34565): flagellar motor protein MotB [K02557]
RW095_10895: OmpA family protein [K02557]
motB (RW095_11940): flagellar motor protein MotB [K02557]

This pathway is Bacterial chemotaxis - Paraburkholderia kirstenboschensis.
KEGG pathway pkf02030
Class: Cellular Processes > Cell motility
